Nucleotides in Acinetobacter apis ANC 5114
Subsystem of EMBL GEMs Acinetobacter apis ANC 5114, a genome-scale metabolic model of Acinetobacter apis ANC 5114. It holds 3 reactions and 3 genes.
The model file names no subsystems; reactions are grouped by the subsystem or pathway that their identifiers have in BiGG, VMH, KEGG or MetaCyc, so a group may be only a fragment of its pathway.

reaction | equation | compartment | EC | gene rule | PMID
CPK1: Adenylate kinase | CMP + CTP <=> 2 CDP | cytosol | - | WP_088823011.1 | -
CYTK2_1: Adenylate kinase | CTP + DCMP <=> CDP + DCDP | cytosol | - | WP_088823011.1 | -
SADT: Sulfate adenylyltransferase | ATP + H+ + Sulfate => Adenosine 5'-phosphosulfate + Diphosphate | cytosol | 2.7.7.4 | WP_088822525.1 and WP_088822526.1 | -

Genes: WP_088823011.1, WP_088822525.1, WP_088822526.1